Muscle contraction

Organism: Danio rerio
Source: Reactome R-DRE-397014

Inferred computationally, by protein orthology, from the curated human pathway; names of forms and residue numbers follow that pathway's proteins.

Sub-pathways:
- Smooth Muscle Contraction
- Striated Muscle Contraction
- Cardiac conduction

Participating genes (sub-pathways included) (73): A0A0R4IAT9, A0A0R4IM99, A0A0R4IQS8, A0A8M3APN2, E7F6T1, E7FEN3, F1QAI2, F1QH85, Q1LX84, actn2b, actn3b, atp1a1a.1, atp1a3a, atp1b1b, atp1b2b, atp1b3b, atp2a1, atp2a3, atp2b2, ces2a, ces3, desma, dmd, fxyd11, fxyd2, fxyd3, fxyd6, fxyd7, gucy1a1, gucy1b1, kcnd1, kcnd2, kcnd3, kcnip3b, kcnip4b, kcnj12a, kcnj14, kcnj2a, kcnk10a, kcnk13a, kcnk15, kcnk18, kcnk1a, kcnk1b, kcnk3a, kcnk5a, mybpc2a, myh6, myl2a, myl4, mylz3, nppa, nppb, prkacab, slc8a1b, sri, tcap, tmod2, tmod4, tnnc1a, tnnc1b, tnnc2.1, tnni1b, tnni1c, tnni1d, tnni2a.1, tnnt1, tnnt2a, tnnt3b, tpm1, tpm4b, trpc1, viml